2-deoxy-D-ribose 1-phosphate degradation in Actinotignum schaalii FB123-CNA-2

Class: Carbohydrate degradation. Proteins placed by automatic annotation (unreviewed entries).

Sub-pathway: D-glyceraldehyde 3-phosphate and acetaldehyde from 2-deoxy-alpha-D-ribose 1-phosphate
Step 2 of 2: deoxyribose-phosphate aldolase (EC 4.1.2.4). Genes: deoC (HMPREF9237_01170, S2VIF2)
  2-deoxy-D-ribose 5-phosphate = D-glyceraldehyde 3-phosphate + acetaldehyde [RHEA:12821]
